KBase model GCF_001597285.1: Glycerophospholipid metabolism
Organism: Aquipseudomonas alcaligenes
105 reactions and 26 genes.
The model file names no subsystems; reactions are grouped by the subsystem or pathway that their identifiers have in BiGG, VMH, KEGG or MetaCyc, so a group may be only a fragment of its pathway.

1. Lysophospholipase L1 (2-acylglycerophosphoethanolamine, n-C16:1) (periplasm) (rxn08807_c0), EC 3.1.1.5
   H2O + 1-Acyl-sn-glycero-3-phosphoethanolamine hexadec-9-enoyl <-> H+ + Glycerophosphoethanolamine + hexadecenoate  (cytosol)
   Genes: A0T30_RS08005 and bipL

2. Lysophospholipase L2 (2-acylglycerophosphoethanolamine, n-C12:0) (rxn08838_c0), EC 3.1.1.5
   H2O + 2-Acyl-sn-glycero-3-phosphoethanolamine dodecanoyl <-> H+ + Glycerophosphoethanolamine + ddca  (cytosol)
   Genes: A0T30_RS08005 and bipL

3. Lysophospholipase L1 (2-acylglycerophosphoethanolamine, n-C18:1) (periplasm) (rxn08809_c0), EC 3.1.1.5
   H2O + L-2-Lysophosphatidylethanolamine <-> H+ + Glycerophosphoethanolamine + octadecenoate  (cytosol)
   Genes: A0T30_RS08005 and bipL

4. Lysophospholipase L2 (2-acylglycerophosphoethanolamine, n-C16:0) (rxn08841_c0), EC 3.1.1.5
   H2O + 2-Acyl-sn-glycero-3-phosphoethanolamine (n-C16:0) <-> H+ + Palmitate + Glycerophosphoethanolamine  (cytosol)
   Genes: A0T30_RS08005 and bipL

5. Lysophospholipase L1 (2-acylglycerophosphotidate, n-C16:0) (periplasm) (rxn08799_c0), EC 3.1.1.5
   H2O + 1-hexadecanoyl-sn-glycerol 3-phosphate <-> 2 H+ + Glycerol-3-phosphate + Palmitate  (cytosol)
   Genes: A0T30_RS08005 and bipL

6. Lysophospholipase L2 (2-acylglycerophosphotidate, n-C12:0) (rxn08817_c0), EC 3.1.1.5
   H2O + 2-dodecanoyl-sn-glycerol 3-phosphate <-> 2 H+ + Glycerol-3-phosphate + ddca  (cytosol)
   Genes: A0T30_RS08005 and bipL

7. Lysophospholipase L1 (2-acylglycerophosphotidate, n-C12:0) (periplasm) (rxn08796_c0), EC 3.1.1.5
   H2O + 1-dodecanoyl-sn-glycerol 3-phosphate <-> H+ + Glycerol-3-phosphate + ddca  (cytosol)
   Genes: A0T30_RS08005 and bipL

8. Lysophospholipase L2 (2-acylglycerophosphotidate, n-C18:1) (rxn08823_c0), EC 3.1.1.5
   H2O + 2-octadec-11-enoyl-sn-glycerol 3-phosphate <-> 2 H+ + Glycerol-3-phosphate + octadecenoate  (cytosol)
   Genes: A0T30_RS08005 and bipL

9. Lysophospholipase L1 (2-acylglycerophosphotidate, n-C18:1) (periplasm) (rxn08802_c0), EC 3.1.1.5
   H2O + 1-octadec-11-enoyl-sn-glycerol 3-phosphate <-> 2 H+ + Glycerol-3-phosphate + octadecenoate  (cytosol)
   Genes: A0T30_RS08005 and bipL

10. sn-Glycerol-3-phosphate:NADP+ 2-oxidoreductase (rxn00612_c0), EC 1.1.1.94
   NADP + Glycerol-3-phosphate <-> NADPH + H+ + Glycerone-phosphate  (cytosol)
   Genes: A0T30_RS12940 and A0T30_RS12980

11. sn-Glycerol-3-phosphate:NAD+ 2-oxidoreductase (rxn00611_c0), EC 1.1.1.8, 1.1.1.94
   NAD + Glycerol-3-phosphate <-> NADH + H+ + Glycerone-phosphate  (cytosol)
   Genes: A0T30_RS12940 and A0T30_RS12980

12. sn-Glycerol-3-phosphate:(acceptor) 2-oxidoreductase (rxn00616_c0), EC 1.1.5.3, 1.1.99.5
   FAD + H+ + Glycerol-3-phosphate <-> Glycerone-phosphate + FADH2  (cytosol)
   Genes: A0T30_RS14565 and glpD

13. glycerol-3-phosphate acyltransferase (C18:0) (rxn08551_c0), EC 2.3.1.15
   H+ + Glycerol-3-phosphate + Octadecanoyl-ACP -> ACP + 1-octadecanoyl-sn-glycerol 3-phosphate  (cytosol)
   Genes: plsB or (plsY and plsX)

14. Lysophospholipase L1 (2-acylglycerophosphotidate, n-C18:0) (periplasm) (rxn08801_c0), EC 3.1.1.5
   H2O + 1-octadecanoyl-sn-glycerol 3-phosphate <-> H+ + Glycerol-3-phosphate + ocdca  (cytosol)
   Genes: A0T30_RS08005 and bipL

15. Phosphatidylglycerol synthase (n-C16:0) (rxn09111_c0), EC 2.7.8.5
   Glycerol-3-phosphate + CDP-1,2-dihexadecanoylglycerol <-> CMP + Phosphatidylglycerophosphate dihexadecanoyl  (cytosol)
   Genes: A0T30_RS02050 and pgsA

16. phosphatidylglycerol phosphate phosphatase (n-C16:0) (rxn09104_c0), EC 3.1.3.27
   H2O + Phosphatidylglycerophosphate dihexadecanoyl -> Phosphate + H+ + Phosphatidylglycerol dihexadecanoyl  (cytosol)
   Genes: A0T30_RS19455

17. Phosphatidylglycerol synthase (n-C18:1) (rxn09114_c0), EC 2.7.8.5
   Glycerol-3-phosphate + CDP-1,2-dioctadec-11-enoylglycerol <-> CMP + Phosphatidylglycerophosphate dioctadec-11-enoyl  (cytosol)
   Genes: A0T30_RS02050 and pgsA

18. phosphatidylglycerol phosphate phosphatase (n-C18:1) (rxn09107_c0), EC 3.1.3.27
   H2O + Phosphatidylglycerophosphate dioctadec-11-enoyl -> Phosphate + H+ + Phosphatidylglycerol dioctadec-11-enoyl  (cytosol)
   Genes: A0T30_RS19455

19. Lysophospholipase L2 (2-acylglycerophosphotidate, n-C18:0) (rxn08822_c0), EC 3.1.1.5
   H2O + 2-octadecanoyl-sn-glycerol 3-phosphate <-> 2 H+ + Glycerol-3-phosphate + ocdca  (cytosol)
   Genes: A0T30_RS08005 and bipL

20. Lysophospholipase L2 (2-acylglycerophosphotidate, n-C16:1) (rxn08821_c0), EC 3.1.1.5
   H2O + 2-hexadec-9-enoyl-sn-glycerol 3-phosphate <-> 2 H+ + Glycerol-3-phosphate + hexadecenoate  (cytosol)
   Genes: A0T30_RS08005 and bipL

21. glycerol-3-phosphate acyltransferase (C12:0) (rxn08546_c0), EC 2.3.1.15
   Glycerol-3-phosphate + Dodecanoyl-ACP -> ACP + 1-dodecanoyl-sn-glycerol 3-phosphate  (cytosol)
   Genes: plsB or (plsY and plsX)

22. 1-tetradecanoyl-sn-glycerol 3-phosphate O-acyltransferase (n-C12:0) (rxn08083_c0), EC 2.3.1.51
   H+ + Dodecanoyl-ACP + 1-dodecanoyl-sn-glycerol 3-phosphate -> ACP + 1,2-didodecanoyl-sn-glycerol 3-phosphate  (cytosol)
   Genes: A0T30_RS08630 and A0T30_RS02030 and A0T30_RS02055 and A0T30_RS07655 and A0T30_RS00490 and A0T30_RS14070

23. CDP-diacylglycerol synthetase (n-C12:0) (rxn08306_c0), EC 2.7.7.41
   CTP + 1,2-didodecanoyl-sn-glycerol 3-phosphate <-> PPi + H+ + CDP-1,2-didodecanoylglycerol  (cytosol)
   Genes: A0T30_RS07355 and A0T30_RS02025

24. Phosphatidylserine syntase (n-C12:0) (rxn09205_c0), EC 2.7.8.8
   L-Serine + CDP-1,2-didodecanoylglycerol -> CMP + 2 H+ + phosphatidylserine didodecanoyl  (cytosol)
   Genes: pssA

25. Phosphatidylserine decarboxylase (n-C12:0) (rxn09197_c0), EC 4.1.1.65
   2 H+ + phosphatidylserine didodecanoyl <-> CO2 + phosphatidylethanolamine didodecanoyl  (cytosol)
   Genes: asd

26. Phosphatidylglycerol synthase (n-C12:0) (rxn09108_c0), EC 2.7.8.5
   Glycerol-3-phosphate + CDP-1,2-didodecanoylglycerol <-> CMP + Phosphatidylglycerophosphate didodecanoyl  (cytosol)
   Genes: A0T30_RS02050 and pgsA

27. phosphatidylglycerol phosphate phosphatase (n-C14:0) (rxn09101_c0), EC 3.1.3.27
   H2O + Phosphatidylglycerophosphate didodecanoyl -> Phosphate + H+ + Phosphatidylglycerol didodecanoyl  (cytosol)
   Genes: A0T30_RS19455

28. diacylglycerol kinase (n-C12:0) (rxn08294_c0), EC 2.7.1.107
   ATP + 1,2-Diacyl-sn-glycerol didodecanoyl <-> ADP + 1,2-didodecanoyl-sn-glycerol 3-phosphate  (cytosol)
   Genes: A0T30_RS17000

29. Phosphatidylglycerol synthase (n-C18:0) (rxn09113_c0), EC 2.7.8.5
   Glycerol-3-phosphate + CDP-1,2-dioctadecanoylglycerol <-> CMP + Phosphatidylglycerophosphate dioctadecanoyl  (cytosol)
   Genes: A0T30_RS02050 and pgsA

30. phosphatidylglycerol phosphate phosphatase (n-C18:0) (rxn09106_c0), EC 3.1.3.27
   H2O + Phosphatidylglycerophosphate dioctadecanoyl -> Phosphate + H+ + Phosphatidylglycerol dioctadecanoyl  (cytosol)
   Genes: A0T30_RS19455

31. Lysophospholipase L2 (2-acylglycerophosphotidate, n-C16:0) (rxn08820_c0), EC 3.1.1.5
   H2O + 2-hexadecanoyl-sn-glycerol 3-phosphate <-> 2 H+ + Glycerol-3-phosphate + Palmitate  (cytosol)
   Genes: A0T30_RS08005 and bipL

32. glycerol-3-phosphate acyltransferase (C14:0) (rxn08547_c0), EC 2.3.1.15
   Glycerol-3-phosphate + Myristoyl-ACP -> ACP + 1-tetradecanoyl-sn-glycerol 3-phosphate  (cytosol)
   Genes: plsB or (plsY and plsX)

33. 1-tetradecanoyl-sn-glycerol 3-phosphate O-acyltransferase (n-C14:0) (rxn08084_c0), EC 2.3.1.51
   H+ + Myristoyl-ACP + 1-tetradecanoyl-sn-glycerol 3-phosphate -> ACP + 1,2-ditetradecanoyl-sn-glycerol 3-phosphate  (cytosol)
   Genes: A0T30_RS08630 and A0T30_RS02030 and A0T30_RS02055 and A0T30_RS07655 and A0T30_RS00490 and A0T30_RS14070

34. CDP-diacylglycerol synthetase (n-C14:0) (rxn08307_c0), EC 2.7.7.41
   CTP + 1,2-ditetradecanoyl-sn-glycerol 3-phosphate <-> PPi + H+ + CDP-1,2-ditetradecanoylglycerol  (cytosol)
   Genes: A0T30_RS07355 and A0T30_RS02025

35. Phosphatidylserine syntase (n-C14:0) (rxn09206_c0), EC 2.7.8.8
   L-Serine + CDP-1,2-ditetradecanoylglycerol -> CMP + 2 H+ + phosphatidylserine ditetradecanoyl  (cytosol)
   Genes: pssA

36. Phosphatidylserine decarboxylase (n-C14:0) (rxn09198_c0), EC 4.1.1.65
   2 H+ + phosphatidylserine ditetradecanoyl <-> CO2 + phosphatidylethanolamine ditetradecanoyl  (cytosol)
   Genes: asd

37. Phosphatidylglycerol synthase (n-C14:0) (rxn09109_c0), EC 2.7.8.5
   Glycerol-3-phosphate + CDP-1,2-ditetradecanoylglycerol <-> CMP + Phosphatidylglycerophosphate ditetradecanoyl  (cytosol)
   Genes: A0T30_RS02050 and pgsA

38. phosphatidylglycerol phosphate phosphatase (n-C14:0) (rxn09102_c0), EC 3.1.3.27
   H2O + Phosphatidylglycerophosphate ditetradecanoyl -> Phosphate + H+ + Phosphatidylglycerol ditetradecanoyl  (cytosol)
   Genes: A0T30_RS19455

39. diacylglycerol kinase (n-C14:0) (rxn08295_c0), EC 2.7.1.107
   ATP + 1,2-Diacyl-sn-glycerol ditetradecanoyl <-> ADP + 1,2-ditetradecanoyl-sn-glycerol 3-phosphate  (cytosol)
   Genes: A0T30_RS17000

40. Lysophospholipase L1 (2-acylglycerophosphotidate, n-C14:0) (periplasm) (rxn08797_c0), EC 3.1.1.5
   H2O + 1-tetradecanoyl-sn-glycerol 3-phosphate <-> H+ + Glycerol-3-phosphate + Myristic acid  (cytosol)
   Genes: A0T30_RS08005 and bipL

41. glycerol-3-phosphate acyltransferase (C18:1) (rxn08552_c0), EC 2.3.1.15
   2 H+ + Glycerol-3-phosphate + Octadecenoyl-ACP -> ACP + 1-octadec-11-enoyl-sn-glycerol 3-phosphate  (cytosol)
   Genes: plsB or (plsY and plsX)

42. 1-octadec-7-enoyl-sn-glycerol 3-phosphate O-acyltransferase (n-C18:1) (rxn08089_c0), EC 2.3.1.51
   H+ + Octadecenoyl-ACP + 1-octadec-11-enoyl-sn-glycerol 3-phosphate -> ACP + 1,2-dioctadec-11-enoyl-sn-glycerol 3-phosphate  (cytosol)
   Genes: A0T30_RS08630 and A0T30_RS02030 and A0T30_RS02055 and A0T30_RS07655 and A0T30_RS00490 and A0T30_RS14070

43. diacylglycerol kinase (n-C18:1) (rxn08300_c0), EC 2.7.1.107
   ATP + 1,2-Diacyl-sn-glycerol dioctadec-11-enoyl <-> ADP + 1,2-dioctadec-11-enoyl-sn-glycerol 3-phosphate  (cytosol)
   Genes: A0T30_RS17000

44. CDP-diacylglycerol synthetase (n-C18:1) (rxn08312_c0), EC 2.7.7.41
   CTP + 1,2-dioctadec-11-enoyl-sn-glycerol 3-phosphate <-> PPi + H+ + CDP-1,2-dioctadec-11-enoylglycerol  (cytosol)
   Genes: A0T30_RS07355 and A0T30_RS02025

45. Phosphatidylserine syntase (n-C18:1) (rxn09211_c0), EC 2.7.8.8
   L-Serine + CDP-1,2-dioctadec-11-enoylglycerol -> CMP + 2 H+ + phosphatidylserine dioctadec-11-enoyl  (cytosol)
   Genes: pssA

46. Phosphatidylserine decarboxylase (n-C18:1) (rxn09203_c0), EC 4.1.1.65
   2 H+ + phosphatidylserine dioctadec-11-enoyl <-> CO2 + phosphatidylethanolamine dioctadec-11-enoyl  (cytosol)
   Genes: asd

47. Phosphatidylglycerol synthase (n-C14:1) (rxn09110_c0), EC 2.7.8.5
   Glycerol-3-phosphate + CDP-1,2-ditetradec-7-enoylglycerol <-> CMP + Phosphatidylglycerophosphate ditetradec-7-enoyl  (cytosol)
   Genes: A0T30_RS02050 and pgsA

48. phosphatidylglycerol phosphate phosphatase (n-C14:1) (rxn09103_c0), EC 3.1.3.27
   H2O + Phosphatidylglycerophosphate ditetradec-7-enoyl -> Phosphate + H+ + Phosphatidylglycerol ditetradec-7-enoyl  (cytosol)
   Genes: A0T30_RS19455

49. Lysophospholipase L2 (2-acylglycerophosphotidate, n-C14:0) (rxn08818_c0), EC 3.1.1.5
   H2O + 2-tetradecanoyl-sn-glycerol 3-phosphate <-> 2 H+ + Glycerol-3-phosphate + Myristic acid  (cytosol)
   Genes: A0T30_RS08005 and bipL

50. glycerol-3-phosphate acyltransferase (C14:1) (rxn08548_c0), EC 2.3.1.15
   2 H+ + Glycerol-3-phosphate + Tetradecenoyl-ACP -> ACP + 1-tetradec-7-enoyl-sn-glycerol 3-phosphate  (cytosol)
   Genes: plsB or (plsY and plsX)

51. Lysophospholipase L1 (2-acylglycerophosphotidate, n-C14:1) (periplasm) (rxn08798_c0), EC 3.1.1.5
   H2O + 1-tetradec-7-enoyl-sn-glycerol 3-phosphate -> 2 H+ + Glycerol-3-phosphate + tetradecenoate  (cytosol)
   Genes: A0T30_RS08005 and bipL

52. glycerol-3-phosphate acyltransferase (C16:1) (rxn08550_c0), EC 2.3.1.15
   2 H+ + Glycerol-3-phosphate + Hexadecenoyl-ACP -> ACP + 1-hexadec-9-enoyl-sn-glycerol 3-phosphate  (cytosol)
   Genes: plsB or (plsY and plsX)

53. 1-hexadec-7-enoyl-sn-glycerol 3-phosphate O-acyltransferase (n-C16:1) (rxn08087_c0), EC 2.3.1.51
   H+ + Hexadecenoyl-ACP + 1-hexadec-9-enoyl-sn-glycerol 3-phosphate -> ACP + 1,2-dihexadec-9-enoyl-sn-glycerol 3-phosphate  (cytosol)
   Genes: A0T30_RS08630 and A0T30_RS02030 and A0T30_RS02055 and A0T30_RS07655 and A0T30_RS00490 and A0T30_RS14070

54. CDP-diacylglycerol synthetase (n-C16:1) (rxn08310_c0), EC 2.7.7.41
   CTP + 1,2-dihexadec-9-enoyl-sn-glycerol 3-phosphate <-> PPi + H+ + CDP-1,2-dihexadec-9-enoylglycerol  (cytosol)
   Genes: A0T30_RS07355 and A0T30_RS02025

55. Phosphatidylserine syntase (n-C16:1) (rxn09209_c0), EC 2.7.8.8
   L-Serine + CDP-1,2-dihexadec-9-enoylglycerol -> CMP + 2 H+ + phosphatidylserine dihexadec-9-enoyl  (cytosol)
   Genes: pssA

56. Phosphatidylserine decarboxylase (n-C16:1) (rxn09201_c0), EC 4.1.1.65
   2 H+ + phosphatidylserine dihexadec-9-enoyl <-> CO2 + phosphatidylethanolamine dihexadec-9enoyl  (cytosol)
   Genes: asd

57. Phosphatidylglycerol synthase (n-C16:1) (rxn09112_c0), EC 2.7.8.5
   Glycerol-3-phosphate + CDP-1,2-dihexadec-9-enoylglycerol <-> CMP + Phosphatidylglycerophosphate dihexadec-9-enoyl  (cytosol)
   Genes: A0T30_RS02050 and pgsA

58. phosphatidylglycerol phosphate phosphatase (n-C16:1) (rxn09105_c0), EC 3.1.3.27
   H2O + Phosphatidylglycerophosphate dihexadec-9-enoyl -> Phosphate + H+ + Phosphatidylglycerol dihexadec-9-enoyl  (cytosol)
   Genes: A0T30_RS19455

59. diacylglycerol kinase (n-C16:1) (rxn08298_c0), EC 2.7.1.107
   ATP + 1,2-Diacyl-sn-glycerol dihexadec-9-enoyl <-> ADP + 1,2-dihexadec-9-enoyl-sn-glycerol 3-phosphate  (cytosol)
   Genes: A0T30_RS17000

60. Lysophospholipase L1 (2-acylglycerophosphotidate, n-C16:1) (periplasm) (rxn08800_c0), EC 3.1.1.5
   H2O + 1-hexadec-9-enoyl-sn-glycerol 3-phosphate <-> 2 H+ + Glycerol-3-phosphate + hexadecenoate  (cytosol)
   Genes: A0T30_RS08005 and bipL

61. glycerol-3-phosphate acyltransferase (C16:0) (rxn08549_c0), EC 2.3.1.15
   2 H+ + Glycerol-3-phosphate + Palmitoyl-ACP -> ACP + 1-hexadecanoyl-sn-glycerol 3-phosphate  (cytosol)
   Genes: plsB or (plsY and plsX)

62. 1-hexadecanoyl-sn-glycerol 3-phosphate O-acyltransferase (n-C16:0) (rxn08086_c0), EC 2.3.1.51
   H+ + Palmitoyl-ACP + 1-hexadecanoyl-sn-glycerol 3-phosphate -> ACP + 1,2-dihexadecanoyl-sn-glycerol 3-phosphate  (cytosol)
   Genes: A0T30_RS08630 and A0T30_RS02030 and A0T30_RS02055 and A0T30_RS07655 and A0T30_RS00490 and A0T30_RS14070

63. diacylglycerol kinase (n-C16:0) (rxn08297_c0), EC 2.7.1.107
   ATP + 1,2-Diacyl-sn-glycerol dihexadecanoyl <-> ADP + 1,2-dihexadecanoyl-sn-glycerol 3-phosphate  (cytosol)
   Genes: A0T30_RS17000

64. CDP-diacylglycerol synthetase (n-C16:0) (rxn08309_c0), EC 2.7.7.41
   CTP + 1,2-dihexadecanoyl-sn-glycerol 3-phosphate <-> PPi + H+ + CDP-1,2-dihexadecanoylglycerol  (cytosol)
   Genes: A0T30_RS07355 and A0T30_RS02025

65. Phosphatidylserine syntase (n-C16:0) (rxn09208_c0), EC 2.7.8.8
   L-Serine + CDP-1,2-dihexadecanoylglycerol -> CMP + 2 H+ + phosphatidylserine dihexadecanoyl  (cytosol)
   Genes: pssA

66. Phosphatidylserine decarboxylase (n-C16:0) (rxn09200_c0), EC 4.1.1.65
   2 H+ + phosphatidylserine dihexadecanoyl <-> CO2 + phosphatidylethanolamine dihexadecanoyl  (cytosol)
   Genes: asd

67. Lysophospholipase L1 (2-acylglycerophosphoglycerol, n-C16:1) (periplasm) (rxn08814_c0), EC 3.1.1.5
   H2O + 1-Acyl-sn-glycero-3-phosphoglycerol hexadec-9-enoyl <-> H+ + Glycerophosphoglycerol + hexadecenoate  (cytosol)
   Genes: A0T30_RS08005 and bipL

68. Glycerophosphodiester phosphodiesterase (Glycerophosphoglycerol) (rxn08669_c0), EC 3.1.4.46
   H2O + Glycerophosphoglycerol -> H+ + Glycerol-3-phosphate + Glycerol  (cytosol)
   Genes: A0T30_RS14395

69. Lysophospholipase L2 (2-acylglycerophosphoglycerol, n-C12:0) (rxn08845_c0), EC 3.1.1.5
   H2O + 2-Acyl-sn-glycero-3-phosphoglycerol dodecanoyl <-> H+ + ddca + Glycerophosphoglycerol  (cytosol)
   Genes: A0T30_RS08005 and bipL

70. Lysophospholipase L1 (2-acylglycerophosphoethanolamine, n-C12:0) (periplasm) (rxn08803_c0), EC 3.1.1.5
   H2O + 1-Acyl-sn-glycero-3-phosphoethanolamine dodecanoyl <-> H+ + Glycerophosphoethanolamine + ddca  (cytosol)
   Genes: A0T30_RS08005 and bipL

71. Lysophospholipase L2 (2-acylglycerophosphoethanolamine, n-C18:1) (rxn08844_c0), EC 3.1.1.5
   H2O + 2-Acyl-sn-glycero-3-phosphoethanolamine octadec-11-enoyl <-> H+ + Glycerophosphoethanolamine + octadecenoate  (cytosol)
   Genes: A0T30_RS08005 and bipL

72. Lysophospholipase L2 (2-acylglycerophosphoethanolamine, n-C14:0) (rxn08839_c0), EC 3.1.1.5
   H2O + 2-Acyl-sn-glycero-3-phosphoethanolamine tetradecanoyl <-> H+ + Glycerophosphoethanolamine + Myristic acid  (cytosol)
   Genes: A0T30_RS08005 and bipL

73. Lysophospholipase L2 (2-acylglycerophosphoethanolamine, n-C18:0) (rxn08843_c0), EC 3.1.1.5
   H2O + 2-Acyl-sn-glycero-3-phosphoethanolamine (n-C18:0) <-> H+ + Glycerophosphoethanolamine + ocdca  (cytosol)
   Genes: A0T30_RS08005 and bipL

74. Lysophospholipase L1 (2-acylglycerophosphoethanolamine, n-C14:0) (periplasm) (rxn08804_c0), EC 3.1.1.5
   H2O + 1-Acyl-sn-glycero-3-phosphoethanolamine tetradecanoyl <-> H+ + Glycerophosphoethanolamine + Myristic acid  (cytosol)
   Genes: A0T30_RS08005 and bipL

75. sn-Glycero-3-phosphoethanolamine glycerophosphohydrolase (rxn01073_c0), EC 3.1.4.2, 3.1.4.46
   H2O + Glycerophosphoethanolamine -> H+ + Glycerol-3-phosphate + Aminoethanol  (cytosol)
   Genes: A0T30_RS14395

76. ethanolamine ammonia-lyase (acetaldehyde-forming) (rxn00539_c0), EC 4.3.1.7
   Aminoethanol -> NH3 + Acetaldehyde  (cytosol)
   Genes: A0T30_RS06395 or eutC

77. Lysophospholipase L1 (2-acylglycerophosphoethanolamine, n-C16:0) (periplasm) (rxn08806_c0), EC 3.1.1.5
   H2O + 1-Acyl-sn-glycero-3-phosphoethanolamine hexadecanoyl <-> H+ + Palmitate + Glycerophosphoethanolamine  (cytosol)
   Genes: A0T30_RS08005 and bipL

78. Lysophospholipase L1 (2-acylglycerophosphoglycerol, n-C16:0) (periplasm) (rxn08813_c0), EC 3.1.1.5
   H2O + 1-Acyl-sn-glycero-3-phosphoglycerol hexadecanoyl <-> H+ + Palmitate + Glycerophosphoglycerol  (cytosol)
   Genes: A0T30_RS08005 and bipL

79. Lysophospholipase L2 (2-acylglycerophosphoglycerol, n-C16:0) (rxn08848_c0), EC 3.1.1.5
   H2O + 2-Acyl-sn-glycero-3-phosphoglycerol hexadecanoyl <-> H+ + Palmitate + Glycerophosphoglycerol  (cytosol)
   Genes: A0T30_RS08005 and bipL

80. Lysophospholipase L1 (2-acylglycerophosphoglycerol, n-C18:0) (periplasm) (rxn08815_c0), EC 3.1.1.5
   H2O + 1-Acyl-sn-glycero-3-phosphoglycerol octadecanoyl <-> H+ + ocdca + Glycerophosphoglycerol  (cytosol)
   Genes: A0T30_RS08005 and bipL

81. Lysophospholipase L2 (2-acylglycerophosphoglycerol, n-C18:0) (rxn08850_c0), EC 3.1.1.5
   H2O + 2-Acyl-sn-glycero-3-phosphoglycerol octadecanoyl <-> H+ + ocdca + Glycerophosphoglycerol  (cytosol)
   Genes: A0T30_RS08005 and bipL

82. Lysophospholipase L1 (2-acylglycerophosphoglycerol, n-C14:1) (periplasm) (rxn08812_c0), EC 3.1.1.5
   H2O + 1-Acyl-sn-glycero-3-phosphoglycerol tetradec-7-enoyl <-> H+ + Glycerophosphoglycerol + tetradecenoate  (cytosol)
   Genes: A0T30_RS08005 and bipL

83. Lysophospholipase L2 (2-acylglycerophosphoglycerol, n-C14:0) (rxn08846_c0), EC 3.1.1.5
   H2O + 2-Acyl-sn-glycero-3-phosphoglycerol tetradecanoyl <-> H+ + Glycerophosphoglycerol + Myristic acid  (cytosol)
   Genes: A0T30_RS08005 and bipL

84. Lysophospholipase L2 (2-acylglycerophosphoglycerol, n-C18:1) (rxn08851_c0), EC 3.1.1.5
   H2O + 2-Acyl-sn-glycero-3-phosphoglycerol octadec-11-enoyl <-> H+ + Glycerophosphoglycerol + octadecenoate  (cytosol)
   Genes: A0T30_RS08005 and bipL

85. Lysophospholipase L1 (2-acylglycerophosphoglycerol, n-C12:0) (periplasm) (rxn08810_c0), EC 3.1.1.5
   H2O + 1-Acyl-sn-glycero-3-phosphoglycerol dodecanoyl <-> H+ + ddca + Glycerophosphoglycerol  (cytosol)
   Genes: A0T30_RS08005 and bipL

86. Lysophospholipase L1 (2-acylglycerophosphoglycerol, n-C14:0) (periplasm) (rxn08811_c0), EC 3.1.1.5
   H2O + 1-Acyl-sn-glycero-3-phosphoglycerol tetradecanoyl <-> H+ + Glycerophosphoglycerol + Myristic acid  (cytosol)
   Genes: A0T30_RS08005 and bipL

87. Lysophospholipase L1 (2-acylglycerophosphoglycerol, n-C18:1) (periplasm) (rxn08816_c0), EC 3.1.1.5
   H2O + 1-Acyl-sn-glycero-3-phosphoglycerol octadec-11-enoyl <-> H+ + Glycerophosphoglycerol + octadecenoate  (cytosol)
   Genes: A0T30_RS08005 and bipL

88. Lysophospholipase L2 (2-acylglycerophosphoglycerol, n-C16:1) (rxn08849_c0), EC 3.1.1.5
   H2O + 2-Acyl-sn-glycero-3-phosphoglycerol hexadec-9-enoyl <-> H+ + Glycerophosphoglycerol + hexadecenoate  (cytosol)
   Genes: A0T30_RS08005 and bipL

89. Lysophospholipase L2 (2-acylglycerophosphoethanolamine, n-C16:1) (rxn08842_c0), EC 3.1.1.5
   H2O + 2-Acyl-sn-glycero-3-phosphoethanolamine hexadec-9-enoyl <-> H+ + Glycerophosphoethanolamine + hexadecenoate  (cytosol)
   Genes: A0T30_RS08005 and bipL

90. Lysophospholipase L1 (2-acylglycerophosphoethanolamine, n-C14:1) (periplasm) (rxn08805_c0), EC 3.1.1.5
   H2O + 1-Acyl-sn-glycero-3-phosphoethanolamine tetradec-7-enoyl <-> H+ + Glycerophosphoethanolamine + tetradecenoate  (cytosol)
   Genes: A0T30_RS08005 and bipL

91. 1-tetradec-7-enoyl-sn-glycerol 3-phosphate O-acyltransferase (n-C14:1) (rxn08085_c0), EC 2.3.1.51
   H+ + Tetradecenoyl-ACP + 1-tetradec-7-enoyl-sn-glycerol 3-phosphate -> ACP + 1,2-ditetradec-7-enoyl-sn-glycerol 3-phosphate  (cytosol)
   Genes: A0T30_RS08630 and A0T30_RS02030 and A0T30_RS02055 and A0T30_RS07655 and A0T30_RS00490 and A0T30_RS14070

92. diacylglycerol kinase (n-C14:1) (rxn08296_c0), EC 2.7.1.107
   ATP + 1,2-Diacyl-sn-glycerol ditetradec-7-enoyl <-> ADP + 1,2-ditetradec-7-enoyl-sn-glycerol 3-phosphate  (cytosol)
   Genes: A0T30_RS17000

93. CDP-diacylglycerol synthetase (n-C14:1) (rxn08308_c0), EC 2.7.7.41
   CTP + 1,2-ditetradec-7-enoyl-sn-glycerol 3-phosphate <-> PPi + H+ + CDP-1,2-ditetradec-7-enoylglycerol  (cytosol)
   Genes: A0T30_RS07355 and A0T30_RS02025

94. Phosphatidylserine syntase (n-C14:1) (rxn09207_c0), EC 2.7.8.8
   L-Serine + CDP-1,2-ditetradec-7-enoylglycerol -> CMP + 2 H+ + phosphatidylserine ditetradec-7-enoyl  (cytosol)
   Genes: pssA

95. Phosphatidylserine decarboxylase (n-C14:1) (rxn09199_c0), EC 4.1.1.65
   2 H+ + phosphatidylserine ditetradec-7-enoyl <-> CO2 + phosphatidylethanolamine ditetradec-7-enoyl  (cytosol)
   Genes: asd

96. 1-octadecanoyl-sn-glycerol 3-phosphate O-acyltransferase (n-C18:0) (rxn08088_c0), EC 2.3.1.51
   2 H+ + Octadecanoyl-ACP + 1-octadecanoyl-sn-glycerol 3-phosphate -> ACP + 1,2-dioctadecanoyl-sn-glycerol 3-phosphate  (cytosol)
   Genes: A0T30_RS08630 and A0T30_RS02030 and A0T30_RS02055 and A0T30_RS07655 and A0T30_RS00490 and A0T30_RS14070

97. CDP-diacylglycerol synthetase (n-C18:0) (rxn08311_c0), EC 2.7.7.41
   CTP + 1,2-dioctadecanoyl-sn-glycerol 3-phosphate <-> PPi + H+ + CDP-1,2-dioctadecanoylglycerol  (cytosol)
   Genes: A0T30_RS07355 and A0T30_RS02025

98. Phosphatidylserine syntase (n-C18:0) (rxn09210_c0), EC 2.7.8.8
   L-Serine + CDP-1,2-dioctadecanoylglycerol -> CMP + 2 H+ + phosphatidylserine dioctadecanoyl  (cytosol)
   Genes: pssA

99. Phosphatidylserine decarboxylase (n-C18:0) (rxn09202_c0), EC 4.1.1.65
   2 H+ + phosphatidylserine dioctadecanoyl <-> CO2 + phosphatidylethanolamine dioctadecanoyl  (cytosol)
   Genes: asd

100. diacylglycerol kinase (n-C18:0) (rxn08299_c0), EC 2.7.1.107
   ATP + 1,2-Diacyl-sn-glycerol dioctadecanoyl <-> ADP + 1,2-dioctadecanoyl-sn-glycerol 3-phosphate  (cytosol)
   Genes: A0T30_RS17000

101. sn-Glycero-3-phosphocholine glycerophosphohydrolase (rxn00758_c0), EC 3.1.4.2, 3.1.4.46
   H2O + Glycerophosphocholine -> H+ + Glycerol-3-phosphate + Choline  (cytosol)
   Genes: A0T30_RS14395

102. Lysophospholipase L2 (2-acylglycerophosphoglycerol, n-C14:1) (rxn08847_c0), EC 3.1.1.5
   H2O + 2-Acyl-sn-glycero-3-phosphoglycerol tetradec-7-enoyl -> H+ + Glycerophosphoglycerol + tetradecenoate  (cytosol)
   Genes: A0T30_RS08005 and bipL

103. Lysophospholipase L2 (2-acylglycerophosphoethanolamine, n-C14:1) (rxn08840_c0), EC 3.1.1.5
   H2O + 2-Acyl-sn-glycero-3-phosphoethanolamine tetradec-7-enoyl -> H+ + Glycerophosphoethanolamine + tetradecenoate  (cytosol)
   Genes: A0T30_RS08005 and bipL

104. Lysophospholipase L1 (2-acylglycerophosphoethanolamine, n-C18:0) (periplasm) (rxn08808_c0), EC 3.1.1.5
   H2O + H+ + L-2-Lysophosphatidylethanolamine -> Glycerophosphoethanolamine + ocdca  (cytosol)
   Genes: A0T30_RS08005 and bipL

105. Lysophospholipase L2 (2-acylglycerophosphotidate, n-C14:1) (rxn08819_c0), EC 3.1.1.5
   H2O + 2-tetradec-7-enoyl-sn-glycerol 3-phosphate -> 2 H+ + Glycerol-3-phosphate + tetradecenoate  (cytosol)
   Genes: A0T30_RS08005 and bipL